RNA processing > RNA surveillance > mRNA deadenylation-dependent decay > mRNA deadenylation > CCR4-NOT complex > component NOT3/5
Lolium perenne, MapMan bin assignment (PLAZA 5.0)

Identifier: 16.4.2.1.2.5
Parent bin: RNA processing > RNA surveillance > mRNA deadenylation-dependent decay > mRNA deadenylation > CCR4-NOT complex

Genes assigned to this bin (1):
- V3.Lp_chr4_0G8686
